A KEGG organism pathway
Organism: Rhizorhabdus dicambivorans (Prokaryotes > Bacteria > Alphaproteobacteria > Rhizorhabdus)
Derived from the reference map by orthology, which does not show that the pathway is active here.

[Reaction sequence 1]
1) 5-Phospho-alpha-D-ribose 1-diphosphate + L-Glutamine => 5-Phosphoribosylamine. 5-Phosphoribosylamine + Diphosphate + L-Glutamate <=> L-Glutamine + 5-Phospho-alpha-D-ribose 1-diphosphate + H2O (R01072, EC 2.4.2.14). Catalysed by amidophosphoribosyltransferase: CMV14_12080.
2) 5-Phosphoribosylamine => 5'-Phosphoribosylglycinamide. ATP + 5-Phosphoribosylamine + Glycine <=> ADP + Orthophosphate + 5'-Phosphoribosylglycinamide (R04144, EC 6.3.4.13). Catalysed by phosphoribosylamine---glycine ligase: CMV14_02700.
3) 5'-Phosphoribosylglycinamide => 5'-Phosphoribosyl-N-formylglycinamide. 10-Formyltetrahydrofolate + 5'-Phosphoribosylglycinamide <=> Tetrahydrofolate + 5'-Phosphoribosyl-N-formylglycinamide (R04325, EC 2.1.2.2). Catalysed by phosphoribosylglycinamide formyltransferase 1: CMV14_11185. Alternatively: Formate + ATP + 5'-Phosphoribosylglycinamide <=> ADP + Orthophosphate + 5'-Phosphoribosyl-N-formylglycinamide (R06974, EC 6.3.1.21). Catalysed by phosphoribosylglycinamide formyltransferase 2: purT (CMV14_17200).
4) 5'-Phosphoribosyl-N-formylglycinamide => 2-(Formamido)-N1-(5'-phosphoribosyl)acetamidine. ATP + 5'-Phosphoribosyl-N-formylglycinamide + L-Glutamine + H2O <=> ADP + Orthophosphate + 2-(Formamido)-N1-(5'-phosphoribosyl)acetamidine + L-Glutamate (R04463, EC 6.3.5.3). Catalysed by phosphoribosylformylglycinamidine synthase subunit PurS: CMV14_13610; phosphoribosylformylglycinamidine synthase subunit PurQ / glutaminase: CMV14_13615; phosphoribosylformylglycinamidine synthase subunit PurL: CMV14_21075.
5) 2-(Formamido)-N1-(5'-phosphoribosyl)acetamidine => Aminoimidazole ribotide. ATP + 2-(Formamido)-N1-(5'-phosphoribosyl)acetamidine <=> ADP + Orthophosphate + Aminoimidazole ribotide (R04208, EC 6.3.3.1). Catalysed by phosphoribosylformylglycinamidine cyclo-ligase: CMV14_11190.
6) Aminoimidazole ribotide => 5-Carboxyamino-1-(5-phospho-D-ribosyl)imidazole. ATP + Aminoimidazole ribotide + HCO3- <=> ADP + Orthophosphate + 5-Carboxyamino-1-(5-phospho-D-ribosyl)imidazole (R07404, EC 6.3.4.18). Catalysed by 5-(carboxyamino)imidazole ribonucleotide synthase: CMV14_02615.
7) 5-Carboxyamino-1-(5-phospho-D-ribosyl)imidazole <=> 1-(5-Phospho-D-ribosyl)-5-amino-4-imidazolecarboxylate (R07405, EC 5.4.99.18). Catalysed by 5-(carboxyamino)imidazole ribonucleotide mutase: purE (CMV14_02610).
8) 1-(5-Phospho-D-ribosyl)-5-amino-4-imidazolecarboxylate <=> 1-(5'-Phosphoribosyl)-5-amino-4-(N-succinocarboxamide)-imidazole. ATP + 1-(5-Phospho-D-ribosyl)-5-amino-4-imidazolecarboxylate + L-Aspartate <=> ADP + Orthophosphate + 1-(5'-Phosphoribosyl)-5-amino-4-(N-succinocarboxamide)-imidazole (R04591, EC 6.3.2.6). Catalysed by phosphoribosylaminoimidazole-succinocarboxamide synthase: CMV14_11510.
9) 1-(5'-Phosphoribosyl)-5-amino-4-(N-succinocarboxamide)-imidazole <=> 1-(5'-Phosphoribosyl)-5-amino-4-imidazolecarboxamide. 1-(5'-Phosphoribosyl)-5-amino-4-(N-succinocarboxamide)-imidazole <=> Fumarate + 1-(5'-Phosphoribosyl)-5-amino-4-imidazolecarboxamide (R04559, EC 4.3.2.2). Catalysed by adenylosuccinate lyase: CMV14_18400.
10) 1-(5'-Phosphoribosyl)-5-amino-4-imidazolecarboxamide => 1-(5'-Phosphoribosyl)-5-formamido-4-imidazolecarboxamide. 10-Formyltetrahydrofolate + 1-(5'-Phosphoribosyl)-5-amino-4-imidazolecarboxamide <=> Tetrahydrofolate + 1-(5'-Phosphoribosyl)-5-formamido-4-imidazolecarboxamide (R04560, EC 2.1.2.3). Catalysed by phosphoribosylaminoimidazolecarboxamide formyltransferase / IMP cyclohydrolase: purH (CMV14_13505).
11) 1-(5'-Phosphoribosyl)-5-formamido-4-imidazolecarboxamide <=> IMP. IMP + H2O <=> 1-(5'-Phosphoribosyl)-5-formamido-4-imidazolecarboxamide (R01127, EC 3.5.4.10). Catalysed by phosphoribosylaminoimidazolecarboxamide formyltransferase / IMP cyclohydrolase: purH.

[Reaction sequence 2 (genes listed for only part of it)]
1) AMP => IMP. Reaction R00181. No gene is listed for this step.
2) IMP => Inosine. IMP + H2O <=> Inosine + Orthophosphate (R01126, EC 3.1.3.5). Catalysed by 5'/3'-nucleotidase: CMV14_14205.
3) From the substrate of step 1: AMP => Adenosine. AMP + H2O <=> Adenosine + Orthophosphate (R00183, EC 3.1.3.5). Catalysed by 5'/3'-nucleotidase: CMV14_14205.
4) Adenosine => Inosine. Adenosine + H2O <=> Inosine + Ammonia (R01560, EC 3.5.4.4). Catalysed by purine-nucleoside/S-methyl-5'-thioadenosine phosphorylase / adenosine deaminase: CMV14_17215.
5) Inosine <=> Hypoxanthine. Inosine + Orthophosphate <=> Hypoxanthine + alpha-D-Ribose 1-phosphate (R01863, EC 2.4.2.1). Catalysed by purine-nucleoside/S-methyl-5'-thioadenosine phosphorylase / adenosine deaminase: CMV14_17215.
6) Hypoxanthine => Xanthine. Hypoxanthine + NAD+ + H2O <=> Xanthine + NADH + H+ (R01768, EC 1.17.1.4). Catalysed by xanthine dehydrogenase YagR molybdenum-binding subunit: CMV14_14230; xanthine dehydrogenase YagS FAD-binding subunit: CMV14_14235; xanthine dehydrogenase YagT iron-sulfur-binding subunit: CMV14_14240.
7) Xanthine => Urate. Xanthine + NAD+ + H2O <=> Urate + NADH + H+ (R02103, EC 1.17.1.4). Catalysed by xanthine dehydrogenase YagR molybdenum-binding subunit: CMV14_14230; xanthine dehydrogenase YagS FAD-binding subunit: CMV14_14235; xanthine dehydrogenase YagT iron-sulfur-binding subunit: CMV14_14240.

[Reaction sequence 3]
1) IMP => Xanthosine 5'-phosphate. IMP + NAD+ + H2O <=> Xanthosine 5'-phosphate + NADH + H+ (R01130, EC 1.1.1.205). Catalysed by IMP dehydrogenase: CMV14_13725.
2) Xanthosine 5'-phosphate => GMP. ATP + Xanthosine 5'-phosphate + Ammonia <=> AMP + Diphosphate + GMP (R01230, EC 6.3.5.2). Catalysed by GMP synthase (glutamine-hydrolysing): CMV14_08140, CMV14_08835. Alternatively: ATP + Xanthosine 5'-phosphate + L-Glutamine + H2O <=> AMP + Diphosphate + GMP + L-Glutamate (R01231, EC 6.3.5.2). Catalysed by GMP synthase (glutamine-hydrolysing): CMV14_08140, CMV14_08835.
3) GMP <=> GDP. ATP + GMP <=> ADP + GDP (R00332, EC 2.7.4.8). Catalysed by guanylate kinase: CMV14_01405.
4) GDP <=> GTP. ATP + GDP <=> ADP + GTP (R00330, EC 2.7.4.6). Catalysed by nucleoside-diphosphate kinase: CMV14_11165.

[Reaction sequence 4]
1) IMP => N6-(1,2-Dicarboxyethyl)-AMP. GTP + IMP + L-Aspartate <=> GDP + Orthophosphate + N6-(1,2-Dicarboxyethyl)-AMP (R01135, EC 6.3.4.4). Catalysed by adenylosuccinate synthase: CMV14_17110.
2) N6-(1,2-Dicarboxyethyl)-AMP => AMP. N6-(1,2-Dicarboxyethyl)-AMP <=> Fumarate + AMP (R01083, EC 4.3.2.2). Catalysed by adenylosuccinate lyase: CMV14_18400.
3) AMP <=> ADP. ATP + AMP <=> 2 ADP (R00127, EC 2.7.4.3). Catalysed by adenylate kinase: CMV14_08080.
4) ADP <=> ATP. ATP + NDP <=> ADP + Nucleoside triphosphate (R00331, EC 2.7.4.6). Catalysed by nucleoside-diphosphate kinase: CMV14_11165.

[Reaction sequence 5]
1) ADP => dADP. dADP + Thioredoxin disulfide + H2O <=> Thioredoxin + ADP (R02017, EC 1.17.4.1). Catalysed by ribonucleoside-diphosphate reductase alpha chain: CMV14_20420; ribonucleoside-diphosphate reductase beta chain: CMV14_20430.
2) dADP <=> dATP. ATP + dADP <=> ADP + dATP (R01137, EC 2.7.4.6). Catalysed by nucleoside-diphosphate kinase: CMV14_11165.
3) New starting compound: GDP => dGDP. dGDP + Thioredoxin disulfide + H2O <=> GDP + Thioredoxin (R02019, EC 1.17.4.1). Catalysed by ribonucleoside-diphosphate reductase alpha chain: CMV14_20420; ribonucleoside-diphosphate reductase beta chain: CMV14_20430.
4) dGDP <=> dGTP. ATP + dGDP <=> ADP + dGTP (R01857, EC 2.7.4.6). Catalysed by nucleoside-diphosphate kinase: CMV14_11165.
5) New starting compound: CDP => dCDP. dCDP + Thioredoxin disulfide + H2O <=> Thioredoxin + CDP (R02024, EC 1.17.4.1). Catalysed by ribonucleoside-diphosphate reductase alpha chain: CMV14_20420; ribonucleoside-diphosphate reductase beta chain: CMV14_20430.
6) dCDP => dCTP. ATP + dCDP <=> ADP + dCTP (R02326, EC 2.7.4.6). Catalysed by nucleoside-diphosphate kinase: CMV14_11165.
7) New starting compound: UDP => dUDP. dUDP + Thioredoxin disulfide + H2O <=> Thioredoxin + UDP (R02018, EC 1.17.4.1). Catalysed by ribonucleoside-diphosphate reductase alpha chain: CMV14_20420; ribonucleoside-diphosphate reductase beta chain: CMV14_20430.
8) dUDP => dUTP. ATP + dUDP <=> ADP + dUTP (R02331, EC 2.7.4.6). Catalysed by nucleoside-diphosphate kinase: CMV14_11165.

[Reaction sequence 6 (genes listed for only part of it)]
1) GMP => Guanosine. GMP + H2O <=> Guanosine + Orthophosphate (R01227, EC 3.1.3.5). Catalysed by 5'/3'-nucleotidase: CMV14_14205.
2) Guanosine <=> Guanine. Guanosine + Orthophosphate <=> Guanine + alpha-D-Ribose 1-phosphate (R02147, EC 2.4.2.1). Catalysed by purine-nucleoside/S-methyl-5'-thioadenosine phosphorylase / adenosine deaminase: CMV14_17215.
3) Guanine => Xanthine. Reaction R01676. No gene is listed for this step.
4) Xanthine => Urate. Reaction R02103 (CMV14_14230, CMV14_14235, CMV14_14240), as in step 7 of reaction sequence 2.

[Further reactions]
* D-Ribose 5-phosphate => 5-Phospho-alpha-D-ribose 1-diphosphate. ATP + D-Ribose 5-phosphate <=> AMP + 5-Phospho-alpha-D-ribose 1-diphosphate (R01049, EC 2.7.6.1). Catalysed by ribose-phosphate pyrophosphokinase: CMV14_24280, CMV14_25250.
* AMP => Adenine. AMP + H2O <=> Adenine + D-Ribose 5-phosphate (R00182, EC 3.2.2.4). Catalysed by AMP nucleosidase: CMV14_02445.
* Adenine => Hypoxanthine. Adenine + H2O <=> Hypoxanthine + Ammonia (R01244, EC 3.5.4.2). Catalysed by adenine deaminase: CMV14_00220.
* dAMP <=> dADP. ATP + dAMP <=> ADP + dADP (R01547, EC 2.7.4.3). Catalysed by adenylate kinase: CMV14_08080.
* dAMP <=> Deoxyadenosine. dAMP + H2O <=> Deoxyadenosine + Orthophosphate (R02088, EC 3.1.3.5). Catalysed by 5'/3'-nucleotidase: CMV14_14205.
* Adenosine <=> Adenine. Adenosine + Orthophosphate <=> Adenine + alpha-D-Ribose 1-phosphate (R01561, EC 2.4.2.1). Catalysed by purine-nucleoside/S-methyl-5'-thioadenosine phosphorylase / adenosine deaminase: CMV14_17215.
* Xanthosine 5'-phosphate => Xanthosine. Xanthosine 5'-phosphate + H2O <=> Xanthosine + Orthophosphate (R02719, EC 3.1.3.5). Catalysed by 5'/3'-nucleotidase: CMV14_14205.
* ATP => AMP. ATP + H2O <=> AMP + Diphosphate (R00087, EC 3.6.1.9). Catalysed by nucleoside triphosphate diphosphatase: CMV14_13910.
* ATP => 3',5'-Cyclic AMP. ATP <=> 3',5'-Cyclic AMP + Diphosphate (R00089, EC 4.6.1.1). Catalysed by adenylate cyclase: CMV14_08850, CMV14_14035, CMV14_20250.
* 3',5'-Cyclic AMP => AMP. 3',5'-Cyclic AMP + H2O <=> AMP (R00191, EC 3.1.4.53). Catalysed by 3',5'-cyclic-AMP phosphodiesterase: CMV14_12045.
* dGTP => dGMP. dGTP + H2O <=> dGMP + Diphosphate (R01855, EC 3.6.1.-). Catalysed by XTP/dITP diphosphohydrolase: rdgB (CMV14_12155).
* dGMP <=> Deoxyguanosine. dGMP + H2O <=> Deoxyguanosine + Orthophosphate (R01968, EC 3.1.3.5). Catalysed by 5'/3'-nucleotidase: CMV14_14205.
* dGMP <=> dGDP. ATP + dGMP <=> ADP + dGDP (R02090, EC 2.7.4.8). Catalysed by guanylate kinase: CMV14_01405.
* N6-Succino-2-amino-2'-deoxyadenylate => dZMP. N6-Succino-2-amino-2'-deoxyadenylate <=> dZMP + Fumarate (R12851, EC 4.3.2.2). Catalysed by adenylosuccinate lyase: CMV14_18400.
* dZMP => dZDP. dZMP + ATP <=> dZDP + ADP (R12852, EC 2.7.4.8). Catalysed by guanylate kinase: CMV14_01405.
* dZDP => dZTP. dZDP + ATP <=> dZTP + ADP (R12853, EC 2.7.4.6). Catalysed by nucleoside-diphosphate kinase: CMV14_11165.
* dGTP => Deoxyguanosine. dGTP + H2O <=> Deoxyguanosine + Triphosphate (R01856, EC 3.1.5.1). Catalysed by dGTPase: CMV14_21245.
* GTP => GMP. GTP + H2O <=> GMP + Diphosphate (R00426, EC 3.6.1.9). Catalysed by nucleoside triphosphate diphosphatase: CMV14_13910.
* GTP => Guanosine 3'-diphosphate 5'-triphosphate. ATP + GTP <=> AMP + Guanosine 3'-diphosphate 5'-triphosphate (R00429, EC 2.7.6.5). Catalysed by GTP diphosphokinase / guanosine-3',5'-bis(diphosphate) 3'-diphosphatase: CMV14_04670.
* Guanosine 3'-diphosphate 5'-triphosphate <=> Guanosine 3',5'-bis(diphosphate). Guanosine 3'-diphosphate 5'-triphosphate + H2O <=> Guanosine 3',5'-bis(diphosphate) + Orthophosphate (R03409, EC 3.6.1.11, 3.6.1.40). Catalysed by exopolyphosphatase / guanosine-5'-triphosphate,3'-diphosphate pyrophosphatase: CMV14_11215, CMV14_16920.
* Guanosine 3',5'-bis(diphosphate) <=> GDP. Guanosine 3',5'-bis(diphosphate) + H2O <=> GDP + Diphosphate (R00336, EC 3.1.7.2). Catalysed by GTP diphosphokinase / guanosine-3',5'-bis(diphosphate) 3'-diphosphatase: CMV14_04670.
* GTP => 3',5'-Cyclic GMP. GTP <=> 3',5'-Cyclic GMP + Diphosphate (R00434, EC 4.6.1.1). Catalysed by adenylate cyclase: CMV14_08850, CMV14_14035, CMV14_20250.
* IDP <=> ITP. ATP + IDP <=> ADP + ITP (R00722, EC 2.7.4.6). Catalysed by nucleoside-diphosphate kinase: CMV14_11165.
* ITP => IMP. ITP + H2O <=> IMP + Diphosphate (R00720, EC 3.6.1.66). Catalysed by XTP/dITP diphosphohydrolase: rdgB; nucleoside triphosphate diphosphatase: CMV14_13910.
* ADP-ribose => D-Ribose 5-phosphate. ADP-ribose + H2O <=> AMP + D-Ribose 5-phosphate (R01054, EC 3.6.1.13, 3.6.1.-). Catalysed by ADP-ribose diphosphatase: CMV14_22790.
* alpha-D-Ribose 1-phosphate <=> D-Ribose 5-phosphate (R01057, EC 5.4.2.2). Catalysed by phosphoglucomutase: CMV14_12315.
* XTP => Xanthosine 5'-phosphate. XTP + H2O <=> Xanthosine 5'-phosphate + Diphosphate (R02720, EC 3.6.1.66). Catalysed by XTP/dITP diphosphohydrolase: rdgB.
* dIDP <=> dITP. ATP + dIDP <=> ADP + dITP (R03530, EC 2.7.4.6). Catalysed by nucleoside-diphosphate kinase: CMV14_11165.
* dITP => 2'-Deoxyinosine 5'-phosphate. dITP + H2O <=> 2'-Deoxyinosine 5'-phosphate + Diphosphate (R03531, EC 3.6.1.66). Catalysed by XTP/dITP diphosphohydrolase: rdgB.
* 3'-AMP => Adenosine. 3'-AMP + H2O <=> Adenosine + Orthophosphate (R01562, EC 3.1.3.6). Catalysed by 5'/3'-nucleotidase: CMV14_14205.
* Guanosine 3'-phosphate => Guanosine. Guanosine 3'-phosphate + H2O <=> Guanosine + Orthophosphate (R02148, EC 3.1.3.6). Catalysed by 5'/3'-nucleotidase: CMV14_14205.
* Sulfate => Adenylyl sulfate. ATP + Sulfate <=> Diphosphate + Adenylyl sulfate (R00529, EC 2.7.7.4). Catalysed by bifunctional enzyme CysN/CysC: CMV14_05865, CMV14_17175; sulfate adenylyltransferase subunit 2: CMV14_05870, CMV14_17180.
* Adenylyl sulfate => 3'-Phosphoadenylyl sulfate. ATP + Adenylyl sulfate <=> ADP + 3'-Phosphoadenylyl sulfate (R00509, EC 2.7.1.25). Catalysed by bifunctional enzyme CysN/CysC: CMV14_05865, CMV14_17175.

The pathway described above: Purine metabolism - Rhizorhabdus dicambivorans
KEGG pathway rdi00230
Class: Metabolism > Nucleotide metabolism

[Modules complete in this genome]
* De novo purine biosynthesis, PRPP + glutamine => IMP (M00048)
* Adenine ribonucleotide biosynthesis, IMP => ADP,ATP (M00049)
* Guanine ribonucleotide biosynthesis, IMP => GDP,GTP (M00050)
* Deoxyribonucleotide biosynthesis, ADP/GDP/CDP/UDP => dATP/dGTP/dCTP/dUTP (M00053)
* PRPP biosynthesis, ribose-5P => PRPP (M00005)
* Adenine ribonucleotide degradation, AMP => Urate (M00958)
